Pathway: Histidine metabolism - Sorghum bicolor (sorghum)
KEGG pathway sbi00340
Organism: Sorghum bicolor (sorghum) (Eukaryotes > Plants > Monocots > Grass family)
Derived from the reference map by orthology, which does not show that the pathway is active here.
Class: Metabolism > Amino acid metabolism

[Histidine biosynthesis, PRPP => histidine (module M00026, complete in this genome)]
1. 5-Phospho-alpha-D-ribose 1-diphosphate <=> 1-(5-Phospho-D-ribosyl)-ATP. 1-(5-Phospho-D-ribosyl)-ATP + Diphosphate <=> ATP + 5-Phospho-alpha-D-ribose 1-diphosphate (R01071, EC 2.4.2.17). Catalysed by ATP phosphoribosyltransferase: 110432925.
2. 1-(5-Phospho-D-ribosyl)-ATP => Phosphoribosyl-AMP. 1-(5-Phospho-D-ribosyl)-ATP + H2O <=> Phosphoribosyl-AMP + Diphosphate (R04035, EC 3.6.1.31). Catalysed by phosphoribosyl-AMP cyclohydrolase / phosphoribosyl-ATP pyrophosphohydrolase: 8074535, 8076670.
3. Phosphoribosyl-AMP => 5-(5-Phospho-D-ribosylaminoformimino)-1-(5-phosphoribosyl)-imidazole-4-carboxamide. Phosphoribosyl-AMP + H2O <=> 5-(5-Phospho-D-ribosylaminoformimino)-1-(5-phosphoribosyl)-imidazole-4-carboxamide (R04037, EC 3.5.4.19). Catalysed by phosphoribosyl-AMP cyclohydrolase / phosphoribosyl-ATP pyrophosphohydrolase: 8074535, 8076670.
4. 5-(5-Phospho-D-ribosylaminoformimino)-1-(5-phosphoribosyl)-imidazole-4-carboxamide <=> N-(5'-Phospho-D-1'-ribulosylformimino)-5-amino-1-(5''-phospho-D-ribosyl)-4-imidazolecarboxamide (R04640, EC 5.3.1.16). Catalysed by phosphoribosylformimino-5-aminoimidazole carboxamide ribotide isomerase: 8066036, 8085102.
5. N-(5'-Phospho-D-1'-ribulosylformimino)-5-amino-1-(5''-phospho-D-ribosyl)-4-imidazolecarboxamide => D-erythro-1-(Imidazol-4-yl)glycerol 3-phosphate. N-(5'-Phospho-D-1'-ribulosylformimino)-5-amino-1-(5''-phospho-D-ribosyl)-4-imidazolecarboxamide + L-Glutamine <=> D-erythro-1-(Imidazol-4-yl)glycerol 3-phosphate + 1-(5'-Phosphoribosyl)-5-amino-4-imidazolecarboxamide + L-Glutamate (R04558, EC 4.3.2.10). Catalysed by imidazole glycerol-phosphate synthase: 8054317.
6. D-erythro-1-(Imidazol-4-yl)glycerol 3-phosphate => 3-(Imidazol-4-yl)-2-oxopropyl phosphate. D-erythro-1-(Imidazol-4-yl)glycerol 3-phosphate <=> 3-(Imidazol-4-yl)-2-oxopropyl phosphate + H2O (R03457, EC 4.2.1.19). Catalysed by imidazoleglycerol-phosphate dehydratase: 8074711.
7. 3-(Imidazol-4-yl)-2-oxopropyl phosphate <=> L-Histidinol phosphate. L-Histidinol phosphate + 2-Oxoglutarate <=> 3-(Imidazol-4-yl)-2-oxopropyl phosphate + L-Glutamate (R03243, EC 2.6.1.9). Catalysed by histidinol-phosphate aminotransferase: 8073847.
8. L-Histidinol phosphate => L-Histidinol. L-Histidinol phosphate + H2O <=> L-Histidinol + Orthophosphate (R03013, EC 3.1.3.15). Catalysed by inositol-phosphate phosphatase / L-galactose 1-phosphate phosphatase / histidinol-phosphatase: 8085818.
9. L-Histidinol => L-Histidinal. L-Histidinol + NAD+ <=> L-Histidinal + NADH + H+ (R03012, EC 1.1.1.23). Catalysed by histidinol dehydrogenase: 110431479.
10. L-Histidinal => L-Histidine. L-Histidinal + H2O + NAD+ <=> L-Histidine + NADH + H+ (R01163, EC 1.1.1.23). Catalysed by histidinol dehydrogenase: 110431479.

[Further reactions]
- Imidazole-4-acetaldehyde => Imidazole-4-acetate. Imidazole-4-acetaldehyde + NAD+ + H2O <=> Imidazole-4-acetate + NADH + H+ (R04065, EC 1.2.1.3). Catalysed by aldehyde dehydrogenase (NAD+): 110430835, 110434959, 8078880, 8079744, 8079901, 8083334; aldehyde dehydrogenase family 7 member A1: 8080995.
- Carnosine => beta-Alanyl-N(pi)-methyl-L-histidine. S-Adenosyl-L-methionine + Carnosine <=> S-Adenosyl-L-homocysteine + beta-Alanyl-N(pi)-methyl-L-histidine (R02144, EC 2.1.1.22). Catalysed by carnosine N-methyltransferase: 8080100.

[Modules complete in this genome]
- Histidine biosynthesis, PRPP => histidine (M00026)
